RNA biosynthesis > transcriptional regulation > AHL transcription factor superfamily > clade-B transcription factor (AHL)
Brachypodium distachyon, MapMan bin assignment (PLAZA 5.0)

Identifier: 15.5.8.2
Parent bin: RNA biosynthesis > transcriptional regulation > AHL transcription factor superfamily

Genes assigned to this bin (13):
Bradi5g18005, LOC100823323, LOC100824915, LOC100825635, LOC100826497, LOC100828198, LOC100832411, LOC100833716, LOC100833750, LOC100838752, LOC100843775, LOC104582117, LOC106865944
